MapMan bin: Cytoskeleton organisation > microfilament network > actin polymerisation > formin actin filament elongation factor activities > group-I formin
Species: Digitaria exilis
Database: MapMan bin assignment (PLAZA 5.0)
Identifier: 20.2.2.6.1
Parent bin: Cytoskeleton organisation > microfilament network > actin polymerisation > formin actin filament elongation factor activities

Genes assigned to this bin (24):
- Dexi7B01G0009840
- Dexi2A01G0023280
- Dexi1A01G0026890
- Dexi9B01G0043000
- Dexi1A01G0004890
- Dexi6B01G0012500
- Dexi9A01G0043790
- Dexi2B01G0028150
- Dexi5A01G0035420
- Dexi7A01G0008920
- Dexi1B01G0004760
- Dexi2A01G0029280
- Dexi2B01G0030650
- Dexi9B01G0024740
- Dexi3A01G0007860
- Dexi5B01G0035420
- Dexi2A01G0031790
- Dexi2B01G0021970
- Dexi3B01G0007830
- Dexi9A01G0025320
- Dexi1B01G0025740
- Dexi7B01G0000190
- Dexi6A01G0014200
- DexiUA01G0006580
